Organism: Muribaculum gordoncarteri. Proteins placed by automatic annotation (unreviewed entries).

Sub-pathway: chorismate from D-erythrose 4-phosphate and phosphoenolpyruvate
Step 3 of 7: 3-dehydroquinate dehydratase (EC 4.2.1.10). Genes: aroQ (E7746_12120, A0A4P7VQK6)
  3-dehydroquinate = 3-dehydroshikimate + H2O [RHEA:21096]
Step 5 of 7: shikimate kinase (EC 2.7.1.71). Genes: aroK (E7746_00720, A0A4P7VDW0)
  shikimate + ATP = 3-phosphoshikimate + ADP + H(+) [RHEA:13121]
Step 6 of 7: 3-phosphoshikimate 1-carboxyvinyltransferase (EC 2.5.1.19). Genes: E7746_11465 (A0A4P7VQB7)
  3-phosphoshikimate + phosphoenolpyruvate = 5-O-(1-carboxyvinyl)-3-phosphoshikimate + phosphate [RHEA:21256]
Step 7 of 7: chorismate synthase (EC 4.2.3.5). Genes: aroC (E7746_05630, A0A4P7VJ65)
  5-O-(1-carboxyvinyl)-3-phosphoshikimate = chorismate + phosphate [RHEA:21020]

Pathway: chorismate biosynthesis (metabolic intermediate biosynthesis) in Muribaculum gordoncarteri.
